Organism: Micromonas commoda
Source: MapMan bin assignment (PLAZA 5.0)

Genes assigned to this bin (1):
- MCO07G022

MapMan bin: Amino acid metabolism > biosynthesis > serine family > glycine > serine hydroxymethyltransferase (SHM)
Identifier: 4.1.4.3.1
Parent bin: Amino acid metabolism > biosynthesis > serine family > glycine
